Organism: Fragaria vesca. PlantSEED functional roles with their genes and reactions; genes were assigned by protein similarity to curated Arabidopsis enzymes.

Aspartokinase (EC 2.7.2.4)
  genes: mrna01389.1-v1.0-hybrid, mrna12400.1-v1.0-hybrid, mrna12401.1-v1.0-hybrid
  ATP + L-Aspartate <=> ADP + 4-Phospho-L-aspartate
Homoserine kinase (EC 2.7.1.39)
  genes: mrna17335.1-v1.0-hybrid
  ATP + L-Homoserine <=> ADP + H+ + O-Phospho-L-homoserine
Threonine synthase (EC 4.2.3.1)
  genes: mrna07514.1-v1.0-hybrid, mrna11477.1-v1.0-hybrid, mrna12702.1-v1.0-hybrid
  H2O + O-Phospho-L-homoserine => Phosphate + L-Threonine
Homoserine dehydrogenase (EC 1.1.1.3)
  genes: mrna12400.1-v1.0-hybrid, mrna12401.1-v1.0-hybrid
  NAD + L-Homoserine <=> NADH + H+ + L-Aspartate4-semialdehyde
  NADP + L-Homoserine <=> NADPH + H+ + L-Aspartate4-semialdehyde
4-hydroxy-tetrahydrodipicolinate synthase (EC 4.3.3.7)
  genes: mrna19393.1-v1.0-hybrid
  Pyruvate + L-Aspartate4-semialdehyde => 2 H2O + H+ + Dihydrodipicolinate
4-hydroxy-tetrahydrodipicolinate reductase (EC 1.17.1.8)
  genes: mrna31172.1-v1.0-hybrid, mrna13319.1-v1.0-hybrid
  NADP + tetrahydrodipicolinate <=> NADPH + H+ + Dihydrodipicolinate
  NAD + tetrahydrodipicolinate <=> NADH + H+ + Dihydrodipicolinate
Diaminopimelate epimerase (EC 5.1.1.7)
  genes: mrna18195.1-v1.0-hybrid, mrna29102.1-v1.0-hybrid
  LL-2,6-Diaminopimelate <=> meso-2,6-Diaminopimelate
L,L-diaminopimelate aminotransferase (EC 2.6.1.83)
  genes: mrna24707.1-v1.0-hybrid, mrna31308.1-v1.0-hybrid, mrna16078.1-v1.0-hybrid
  2-Oxoglutarate + LL-2,6-Diaminopimelate => H2O + L-Glutamate + H+ + tetrahydrodipicolinate

PlantSEED subsystem: Lysine and threonine metabolism.
Class: Amino acids
MetaCyc pathways covered: L-threonine biosynthesis; L-homoserine biosynthesis; L-lysine biosynthesis VI